Organism: Morus notabilis
Source: PlantRegMap
Method: promoter motif matches that lie in conserved elements or pass the FunTFBS conservation filter

Targets with a functional binding site (FunTFBS) (21):
L484_027523, L484_013589, L484_012147, L484_015737, L484_019626, L484_021083, L484_022952, L484_006459, hypothetical, L484_014162, L484_012958, L484_008915, L484_025289, L484_015540, L484_003246, L484_022079, L484_002892, L484_022075, L484_020305, L484_005288, L484_020803

Targets with a motif in a conserved element (38):
L484_000839, L484_002711, L484_003491, L484_003850, L484_005188, L484_005637, L484_006216, L484_006553, L484_006646, L484_007786, L484_008684, L484_008688, L484_009249, L484_010261, L484_011286, L484_013033, L484_013149, L484_013189, L484_014108, L484_014859, L484_015235, L484_016034, L484_017546, L484_017826, L484_017837,
L484_018244, L484_020237, L484_020804, L484_022080, L484_022438, L484_022901, L484_024773, L484_025255, L484_025772, L484_025773, L484_026364, L484_026799, L484_027009

Regulon: L484_019614 targets
